# Phvul.010G136100 targets

Organism: Phaseolus vulgaris
Source: PlantRegMap
Method: promoter scan with the factor's binding motif, no further support

Genes with the motif in their promoter (306):
Phvul.001G006800, Phvul.001G032200, Phvul.001G033600, Phvul.001G033800, Phvul.001G049900, Phvul.001G052200, Phvul.001G052400, Phvul.001G062800, Phvul.001G066500, Phvul.001G071700, Phvul.001G086500, Phvul.001G099400, Phvul.001G100600, Phvul.001G101700, Phvul.001G103700, Phvul.001G104800, Phvul.001G105000, Phvul.001G108500, Phvul.001G118800, Phvul.001G127800, Phvul.001G135000, Phvul.001G186400, Phvul.001G190200, Phvul.001G199400, Phvul.001G200900,
Phvul.001G211100, Phvul.001G214700, Phvul.001G230900, Phvul.001G232400, Phvul.001G236100, Phvul.001G241400, Phvul.001G248100, Phvul.001G256700, Phvul.001G261300, Phvul.002G004400, Phvul.002G007000, Phvul.002G015200, Phvul.002G027300, Phvul.002G036300, Phvul.002G044800, Phvul.002G054800, Phvul.002G064300, Phvul.002G065000, Phvul.002G067600, Phvul.002G068400, Phvul.002G070000, Phvul.002G070100, Phvul.002G097600, Phvul.002G101600, Phvul.002G102500,
Phvul.002G102600, Phvul.002G115500, Phvul.002G119900, Phvul.002G122700, Phvul.002G125900, Phvul.002G146200, Phvul.002G150300, Phvul.002G152900, Phvul.002G159500, Phvul.002G176100, Phvul.002G191700, Phvul.002G227100, Phvul.002G243500, Phvul.002G250000, Phvul.002G274700, Phvul.002G290400, Phvul.002G302400, Phvul.002G327700, Phvul.003G006300, Phvul.003G017000, Phvul.003G017200, Phvul.003G017300, Phvul.003G023200, Phvul.003G031800, Phvul.003G067400,
Phvul.003G074100, Phvul.003G076600, Phvul.003G081900, Phvul.003G094000, Phvul.003G110700, Phvul.003G117700, Phvul.003G131100, Phvul.003G135500, Phvul.003G139000, Phvul.003G157900, Phvul.003G163000, Phvul.003G172200, Phvul.003G176000, Phvul.003G176500, Phvul.003G177600, Phvul.003G191200, Phvul.003G253400, Phvul.003G259100, Phvul.003G264500, Phvul.003G287700, Phvul.004G007800, Phvul.004G023000, Phvul.004G042000, Phvul.004G042200, Phvul.004G046300,
Phvul.004G051400, Phvul.004G063700, Phvul.004G066900, Phvul.004G076500, Phvul.004G090800, Phvul.004G102200, Phvul.004G120100, Phvul.004G156600, Phvul.004G168600, Phvul.004G174900, Phvul.004G176000, Phvul.005G004200, Phvul.005G013700, Phvul.005G024800, Phvul.005G039800, Phvul.005G047700, Phvul.005G053800, Phvul.005G055200, Phvul.005G074000, Phvul.005G076600, Phvul.005G080800, Phvul.005G089700, Phvul.005G093000, Phvul.005G093800, Phvul.005G098200,
Phvul.005G115100, Phvul.005G119400, Phvul.005G119700, Phvul.005G123700, Phvul.005G127800, Phvul.005G139300, Phvul.005G142600, Phvul.005G147500, Phvul.005G160500, Phvul.005G169800, Phvul.005G180700, Phvul.006G003700, Phvul.006G012300, Phvul.006G015600, Phvul.006G020000, Phvul.006G022100, Phvul.006G029500, Phvul.006G033900, Phvul.006G039200, Phvul.006G044500, Phvul.006G054300, Phvul.006G055300, Phvul.006G060200, Phvul.006G060900, Phvul.006G075500,
Phvul.006G075600, Phvul.006G075800, Phvul.006G076000, Phvul.006G082900, Phvul.006G092900, Phvul.006G098500, Phvul.006G100600, Phvul.006G102500, Phvul.006G108400, Phvul.006G113600, Phvul.006G113700, Phvul.006G117000, Phvul.006G131000, Phvul.006G146900, Phvul.006G154000, Phvul.006G163500, Phvul.006G170700, Phvul.006G180100, Phvul.006G188300, Phvul.006G190400, Phvul.006G190800, Phvul.006G209200, Phvul.006G213900, Phvul.006G216000, Phvul.006G220400,
Phvul.007G005100, Phvul.007G012800, Phvul.007G021900, Phvul.007G027700, Phvul.007G027800, Phvul.007G035600, Phvul.007G043700, Phvul.007G071300, Phvul.007G075600, Phvul.007G081900, Phvul.007G099600, Phvul.007G110500, Phvul.007G116600, Phvul.007G122200, Phvul.007G129800, Phvul.007G142200, Phvul.007G142500, Phvul.007G143800, Phvul.007G149500, Phvul.007G154900, Phvul.007G192200, Phvul.007G221000, Phvul.007G239900, Phvul.007G244500, Phvul.007G253100,
Phvul.007G258000, Phvul.007G262500, Phvul.008G003300, Phvul.008G025800, Phvul.008G040200, Phvul.008G041400, Phvul.008G047500, Phvul.008G052800, Phvul.008G056300, Phvul.008G090700, Phvul.008G103800, Phvul.008G109100, Phvul.008G114900, Phvul.008G118300, Phvul.008G127800, Phvul.008G141400, Phvul.008G163400, Phvul.008G167900, Phvul.008G181100, Phvul.008G182200, Phvul.008G183900, Phvul.008G187000, Phvul.008G187700, Phvul.008G194100, Phvul.008G204900,
Phvul.008G207500, Phvul.008G207600, Phvul.008G211700, Phvul.008G220700, Phvul.008G254400, Phvul.008G269000, Phvul.008G274500, Phvul.008G281300, Phvul.008G281400, Phvul.008G288300, Phvul.009G011400, Phvul.009G011700, Phvul.009G013700, Phvul.009G013900, Phvul.009G033100, Phvul.009G058800, Phvul.009G079700, Phvul.009G090600, Phvul.009G092400, Phvul.009G104600, Phvul.009G114600, Phvul.009G129300, Phvul.009G129900, Phvul.009G136600, Phvul.009G149200,
Phvul.009G149700, Phvul.009G150300, Phvul.009G161000, Phvul.009G161800, Phvul.009G167800, Phvul.009G188000, Phvul.009G191700, Phvul.009G192600, Phvul.009G192800, Phvul.009G193800, Phvul.009G210800, Phvul.009G215400, Phvul.009G215700, Phvul.009G219600, Phvul.009G222600, Phvul.009G245400, Phvul.009G254800, Phvul.009G255300, Phvul.009G257300, Phvul.009G263300, Phvul.010G002200, Phvul.010G035500, Phvul.010G042400, Phvul.010G061800, Phvul.010G069000,
Phvul.010G070500, Phvul.010G071000, Phvul.010G071400, Phvul.010G079000, Phvul.010G081100, Phvul.010G083800, Phvul.010G087200, Phvul.010G121900, Phvul.010G128600, Phvul.010G132600, Phvul.010G152800, Phvul.010G157900, Phvul.011G004400, Phvul.011G009000, Phvul.011G022400, Phvul.011G031500, Phvul.011G043300, Phvul.011G076300, Phvul.011G080300, Phvul.011G082000, Phvul.011G098700, Phvul.011G108900, Phvul.011G123700, Phvul.011G125300, Phvul.011G144800,
Phvul.011G148300, Phvul.011G149600, Phvul.011G177900, Phvul.011G190500, Phvul.011G207200, Phvul.L005100
